A KEGG organism pathway
Organism: Yersinia aldovae (Prokaryotes > Bacteria > Enterobacteria > Yersinia)
Projected from a reference pathway through KEGG orthologs, so not all of it need apply to this organism.

## Reaction sequence 1 (genes listed for only part of it)
(1) L-Methionine => S-Adenosyl-L-methionine. Orthophosphate + Diphosphate + S-Adenosyl-L-methionine <=> ATP + L-Methionine + H2O (R00177, EC 2.5.1.6). Catalysed by S-adenosylmethionine synthetase: metK (AT01_1741).
(2) S-Adenosyl-L-methionine => S-Adenosylmethioninamine. S-Adenosyl-L-methionine + H+ <=> S-Adenosylmethioninamine + CO2 (R00178, EC 4.1.1.50). Catalysed by S-adenosylmethionine decarboxylase: speD (AT01_3234).
(3) S-Adenosylmethioninamine => 5'-Methylthioadenosine. S-Adenosylmethioninamine + Putrescine <=> 5'-Methylthioadenosine + Spermidine (R01920, EC 2.5.1.16). Catalysed by spermidine synthase: speE (AT01_3235).
(4) 5'-Methylthioadenosine => 5-Methylthio-D-ribose. 5'-Methylthioadenosine + H2O <=> Adenine + 5-Methylthio-D-ribose (R01401, EC 3.2.2.9). Catalysed by adenosylhomocysteine nucleosidase: mtnN (AT01_3265).
(5) 5-Methylthio-D-ribose => S-Methyl-5-thio-D-ribose 1-phosphate. ATP + 5-Methylthio-D-ribose <=> ADP + S-Methyl-5-thio-D-ribose 1-phosphate (R04143, EC 2.7.1.100). Catalysed by 5-methylthioribose kinase: mtnK (AT01_1540).
Alternative to steps 4-5: 5'-Methylthioadenosine => S-Methyl-5-thio-D-ribose 1-phosphate. 5'-Methylthioadenosine + Orthophosphate <=> Adenine + S-Methyl-5-thio-D-ribose 1-phosphate (R01402, EC 2.4.2.28). Catalysed by purine-nucleoside/S-methyl-5'-thioadenosine phosphorylase / adenosine deaminase: AT01_3376.
(6) S-Methyl-5-thio-D-ribose 1-phosphate <=> S-Methyl-5-thio-D-ribulose 1-phosphate (R04420, EC 5.3.1.23). Catalysed by methylthioribose-1-phosphate isomerase: mtnA (AT01_1541).
(7) S-Methyl-5-thio-D-ribulose 1-phosphate => 2,3-Diketo-5-methylthiopentyl-1-phosphate. S-Methyl-5-thio-D-ribulose 1-phosphate <=> 2,3-Diketo-5-methylthiopentyl-1-phosphate + H2O (R07392, EC 4.2.1.109). Catalysed by methylthioribulose-1-phosphate dehydratase: mtnB (AT01_1544).
(8) 2,3-Diketo-5-methylthiopentyl-1-phosphate => 2-Hydroxy-3-keto-5-methylthiopentenyl-1-phosphate. Reaction R07393. No gene is listed for this step.
(9) 2-Hydroxy-3-keto-5-methylthiopentenyl-1-phosphate => 1,2-Dihydroxy-5-(methylthio)pent-1-en-3-one. Reaction R07394. No gene is listed for this step.
Alternative to steps 8-9: 2,3-Diketo-5-methylthiopentyl-1-phosphate => 1,2-Dihydroxy-5-(methylthio)pent-1-en-3-one. 2,3-Diketo-5-methylthiopentyl-1-phosphate + H2O <=> 1,2-Dihydroxy-5-(methylthio)pent-1-en-3-one + Orthophosphate (R07395, EC 3.1.3.77). Catalysed by enolase-phosphatase E1: mtnC (AT01_1543).
(10) 1,2-Dihydroxy-5-(methylthio)pent-1-en-3-one => 4-Methylthio-2-oxobutanoic acid. 1,2-Dihydroxy-5-(methylthio)pent-1-en-3-one + Oxygen <=> 4-Methylthio-2-oxobutanoic acid + Formate (R07364, EC 1.13.11.54). Catalysed by 1,2-dihydroxy-3-keto-5-methylthiopentene dioxygenase: mtnD (AT01_1542).
(11) 4-Methylthio-2-oxobutanoic acid => L-Methionine. 4-Methylthio-2-oxobutanoic acid + L-Glutamate <=> L-Methionine + 2-Oxoglutarate (R07396, EC 2.6.1.57). Catalysed by aromatic-amino-acid transaminase: tyrB (AT01_2123).

## Reaction sequence 2 (genes listed for only part of it)
(1) L-Aspartate => 4-Phospho-L-aspartate. ATP + L-Aspartate <=> ADP + 4-Phospho-L-aspartate (R00480, EC 2.7.2.4). Catalysed by aspartate kinase: AT01_2147; bifunctional aspartokinase / homoserine dehydrogenase 1: AT01_3117; bifunctional aspartokinase / homoserine dehydrogenase 2: AT01_2370.
(2) 4-Phospho-L-aspartate => L-Aspartate 4-semialdehyde. L-Aspartate 4-semialdehyde + Orthophosphate + NADP+ <=> 4-Phospho-L-aspartate + NADPH + H+ (R02291, EC 1.2.1.11). Catalysed by aspartate-semialdehyde dehydrogenase: asd (AT01_2651).
(3) L-Aspartate 4-semialdehyde <=> L-Homoserine. L-Homoserine + NAD+ <=> L-Aspartate 4-semialdehyde + NADH + H+ (R01773, EC 1.1.1.3). Catalysed by bifunctional aspartokinase / homoserine dehydrogenase 1: AT01_3117; bifunctional aspartokinase / homoserine dehydrogenase 2: AT01_2370. Alternatively: L-Homoserine + NADP+ <=> L-Aspartate 4-semialdehyde + NADPH + H+ (R01775, EC 1.1.1.3). Catalysed by bifunctional aspartokinase / homoserine dehydrogenase 1: AT01_3117; bifunctional aspartokinase / homoserine dehydrogenase 2: AT01_2370.
(4) L-Homoserine <=> O-Succinyl-L-homoserine. Succinyl-CoA + L-Homoserine <=> CoA + O-Succinyl-L-homoserine (R01777, EC 2.3.1.46). Catalysed by homoserine O-succinyltransferase/O-acetyltransferase: metA (AT01_2154).
(5) O-Succinyl-L-homoserine => L-Cystathionine. O-Succinyl-L-homoserine + L-Cysteine <=> L-Cystathionine + Succinate (R03260, EC 2.5.1.48). Catalysed by cystathionine gamma-synthase: metB (AT01_2371).
(6) From the product of step 3: L-Homoserine => O-Phospho-L-homoserine. ATP + L-Homoserine <=> ADP + O-Phospho-L-homoserine (R01771, EC 2.7.1.39). Catalysed by homoserine kinase: thrB (AT01_3118).
(7) O-Phospho-L-homoserine => L-Cystathionine. Reaction R13363. No gene is listed for this step.
(8) L-Cystathionine => L-Homocysteine. L-Cystathionine + H2O <=> L-Homocysteine + Ammonia + Pyruvate (R01286, EC 4.4.1.13). Catalysed by cysteine-S-conjugate beta-lyase: metC (AT01_1935); cysteine-S-conjugate beta-lyase: AT01_444.
(9) L-Homocysteine => L-Methionine. 5-Methyltetrahydrofolate + L-Homocysteine <=> Tetrahydrofolate + L-Methionine (R00946, EC 2.1.1.13). Catalysed by 5-methyltetrahydrofolate--homocysteine methyltransferase: metH (AT01_2149). Alternatively: 5-Methyltetrahydropteroyltri-L-glutamate + L-Homocysteine <=> Tetrahydropteroyltri-L-glutamate + L-Methionine (R04405, EC 2.1.1.14). Catalysed by 5-methyltetrahydropteroyltriglutamate--homocysteine methyltransferase: metE (AT01_2221).

## Reaction sequence 3
(1) L-Serine <=> O-Acetyl-L-serine. L-Serine + Acetyl-CoA <=> O-Acetyl-L-serine + CoA (R00586, EC 2.3.1.30). Catalysed by serine O-acetyltransferase: cysE (AT01_2398).
(2) O-Acetyl-L-serine + Hydrogen sulfide => L-Cysteine. O-Acetyl-L-serine + Hydrogen sulfide <=> L-Cysteine + Acetate (R00897, EC 2.5.1.47). Catalysed by cysteine synthase: AT01_1446, cysK (AT01_3641).

## Reaction sequence 4
(1) L-Serine + L-Homocysteine => L-Cystathionine. L-Serine + L-Homocysteine <=> L-Cystathionine + H2O (R01290, EC 4.2.1.22). Catalysed by cystathionine beta-synthase: AT01_1034.
(2) L-Cystathionine <=> L-Cysteine. L-Cystathionine + H2O <=> L-Cysteine + Ammonia + 2-Oxobutanoate (R01001, EC 4.4.1.1). Catalysed by cystathionine gamma-lyase: AT01_1035, metC (AT01_3688).

## Reaction sequence 5 (genes listed for only part of it)
(1) L-Methionine => S-Adenosyl-L-methionine. Reaction R00177 (metK), as in step 1 of reaction sequence 1.
(2) S-Adenosyl-L-methionine => S-Adenosyl-L-homocysteine. Reaction R10404. No gene is listed for this step.
(3) S-Adenosyl-L-homocysteine => S-Ribosyl-L-homocysteine. S-Adenosyl-L-homocysteine + H2O <=> S-Ribosyl-L-homocysteine + Adenine (R00194, EC 3.2.2.9). Catalysed by adenosylhomocysteine nucleosidase: mtnN.
(4) S-Ribosyl-L-homocysteine => L-Homocysteine. S-Ribosyl-L-homocysteine <=> (S)-4,5-Dihydroxypentane-2,3-dione + L-Homocysteine (R01291, EC 4.4.1.21). Catalysed by S-ribosylhomocysteine lyase: luxS (AT01_3359).
(5) L-Homocysteine => L-Cystathionine. Reaction R10305. No gene is listed for this step.
(6) L-Cystathionine <=> L-Cysteine. Reaction R01001 (AT01_1035, metC), as in step 2 of reaction sequence 4.

## Further reactions
S-Adenosyl-L-methionine => S-Adenosyl-L-homocysteine. S-Adenosyl-L-methionine + DNA cytosine <=> S-Adenosyl-L-homocysteine + 5-Methylcytosine in DNA (R04858, EC 2.1.1.37). Catalysed by DNA (cytosine-5)-methyltransferase 1: dcm (AT01_2008), dcm (AT01_413), dcm (AT01_738).
S-Adenosyl-L-methionine => N-Acyl-L-homoserine lactone + 5'-Methylthioadenosine. Acyl-[acyl-carrier protein] + S-Adenosyl-L-methionine <=> Acyl-carrier protein + 5'-Methylthioadenosine + N-Acyl-L-homoserine lactone (R08940, EC 2.3.1.184). Catalysed by acyl homoserine lactone synthase: esaI (AT01_918).
1,2-Dihydroxy-5-(methylthio)pent-1-en-3-one => 3-(Methylthio)propanoate. 1,2-Dihydroxy-5-(methylthio)pent-1-en-3-one + Oxygen <=> 3-(Methylthio)propanoate + Formate + CO (R07363, EC 1.13.11.53). Catalysed by 1,2-dihydroxy-3-keto-5-methylthiopentene dioxygenase: mtnD.
L-Homoserine => O-Acetyl-L-homoserine. Acetyl-CoA + L-Homoserine <=> CoA + O-Acetyl-L-homoserine (R01776, EC 2.3.1.31). Catalysed by homoserine O-succinyltransferase/O-acetyltransferase: metA.
O-Acetyl-L-homoserine => L-Homocysteine. O-Acetyl-L-homoserine + Thiosulfate + Thioredoxin + H+ <=> L-Homocysteine + Sulfite + Thioredoxin disulfide + Acetate (R02026). Catalysed by cystathionine gamma-synthase: metB.
O-Acetyl-L-homoserine => L-Cystathionine. O-Acetyl-L-homoserine + L-Cysteine <=> L-Cystathionine + Acetate (R03217, EC 2.5.1.48). Catalysed by cystathionine gamma-synthase: metB.
O-Succinyl-L-homoserine => 2-Oxobutanoate. O-Succinyl-L-homoserine + H2O <=> 2-Oxobutanoate + Succinate + Ammonia (R00999, EC 2.5.1.48). Catalysed by cystathionine gamma-synthase: metB.
2-Oxobutanoate <=> (S)-2-Aminobutanoate. (S)-2-Aminobutanoate + 2-Oxoglutarate <=> 2-Oxobutanoate + L-Glutamate (R10991, EC 2.6.1.42). Catalysed by branched-chain amino acid aminotransferase: ilvE (AT01_2322).
(S)-2-Aminobutanoate => gamma-L-Glutamyl-L-2-aminobutyrate. ATP + L-Glutamate + (S)-2-Aminobutanoate <=> ADP + Orthophosphate + gamma-L-Glutamyl-L-2-aminobutyrate (R10993, EC 6.3.2.2). Catalysed by glutamate---cysteine ligase: gshA (AT01_3358).
gamma-L-Glutamyl-L-2-aminobutyrate => Ophthalmate. ATP + gamma-L-Glutamyl-L-2-aminobutyrate + Glycine <=> ADP + Orthophosphate + Ophthalmate (R10994, EC 6.3.2.3). Catalysed by glutathione synthase: gshB (AT01_1748).
O-Succinyl-L-homoserine => L-Homocysteine. O-Succinyl-L-homoserine + Hydrogen sulfide <=> L-Homocysteine + Succinate (R01288, EC 2.5.1.48). Catalysed by cystathionine gamma-synthase: metB.
L-Cysteine <=> Pyruvate. L-Cysteine + H2O <=> Hydrogen sulfide + Pyruvate + Ammonia (R00782, EC 4.4.1.1, 4.4.1.13). Catalysed by cystathionine gamma-lyase: AT01_1035, metC; cysteine-S-conjugate beta-lyase: metC; cysteine-S-conjugate beta-lyase: AT01_444.
3-Sulfino-L-alanine => 3-Sulfinylpyruvate. 3-Sulfino-L-alanine + 2-Oxoglutarate <=> 3-Sulfinylpyruvate + L-Glutamate (R02619, EC 2.6.1.1). Catalysed by aspartate aminotransferase: aspC (AT01_951).
Mercaptopyruvate => Pyruvate. Mercaptopyruvate + Thioredoxin <=> Hydrogen sulfide + Pyruvate + Thioredoxin disulfide (R03105, EC 2.8.1.2). Catalysed by thiosulfate/3-mercaptopyruvate sulfurtransferase: AT01_3883.
L-Cysteine <=> Mercaptopyruvate. L-Cysteine + 2-Oxoglutarate <=> Mercaptopyruvate + Glutamate (R00896, EC 2.6.1.1). Catalysed by aspartate aminotransferase: aspC.
L-Cysteate <=> 3-Sulfopyruvate. L-Cysteate + 2-Oxoglutarate <=> 3-Sulfopyruvate + L-Glutamate (R02433, EC 2.6.1.1). Catalysed by aspartate aminotransferase: aspC.
L-Cysteine <=> D-Cysteine (R00903, EC 5.1.1.10). Catalysed by amino-acid racemase: AT01_1226.
D-Cysteine => Pyruvate. D-Cysteine + H2O <=> Hydrogen sulfide + Ammonia + Pyruvate (R01874, EC 4.4.1.15). Catalysed by D-cysteine desulfhydrase: dcyD (AT01_118).
L-Cystine => Thiocysteine. L-Cystine + H2O <=> Pyruvate + Ammonia + Thiocysteine (R02408, EC 4.4.1.1, 4.4.1.13). Catalysed by cystathionine gamma-lyase: AT01_1035, metC; cysteine-S-conjugate beta-lyase: metC; cysteine-S-conjugate beta-lyase: AT01_444.
L-Serine => Dehydroalanine. L-Serine <=> Dehydroalanine + H2O (R00590, EC 4.3.1.17). Catalysed by L-serine dehydratase: AT01_806, AT01_1032.
O-Phospho-L-serine <=> 3-Phosphonooxypyruvate. O-Phospho-L-serine + 2-Oxoglutarate <=> 3-Phosphonooxypyruvate + L-Glutamate (R04173, EC 2.6.1.52). Catalysed by phosphoserine aminotransferase: serC (AT01_975).
3-Phosphonooxypyruvate <=> 3-Phospho-D-glycerate. 3-Phospho-D-glycerate + NAD+ <=> 3-Phosphonooxypyruvate + NADH + H+ (R01513, EC 1.1.1.95). Catalysed by D-3-phosphoglycerate dehydrogenase / 2-oxoglutarate reductase: AT01_1726.
O-Phospho-L-serine => L-Cysteine. O-Phospho-L-serine + Hydrogen sulfide <=> L-Cysteine + Orthophosphate (R07274, EC 2.5.1.47). Catalysed by cysteine synthase: AT01_1446, cysK.
O-Acetyl-L-serine => S-Sulfo-L-cysteine. O-Acetyl-L-serine + Thiosulfate <=> S-Sulfo-L-cysteine + Acetate (R03132, EC 2.5.1.144). Catalysed by S-sulfo-L-cysteine synthase (O-acetyl-L-serine-dependent): cysM (AT01_3635).
L-Methionine S-oxide => L-Methionine. L-Methionine + Thioredoxin disulfide + H2O <=> L-Methionine S-oxide + Thioredoxin (R02025, EC 1.8.4.14). Catalysed by L-methionine (R)-S-oxide reductase: AT01_212.
(2R)-3-Sulfolactate <=> 3-Sulfopyruvate. (2R)-3-Sulfolactate + NAD+ <=> 3-Sulfopyruvate + NADH + H+ (R07136, EC 1.1.1.37). Catalysed by malate dehydrogenase: mdh (AT01_2948).

## Compounds on the reference map, across all species
S-Adenosyl-L-methionine; S-Adenosyl-L-homocysteine; Pyruvate; L-Alanine; L-Aspartate; Glutathione; Sulfate; L-Serine; L-Methionine; Sulfite; L-Cysteine; 2-Oxobutanoate; L-Homocysteine; 5'-Methylthioadenosine; 3-Phospho-D-glycerate; L-Homoserine; Hydrogen sulfide; Methanethiol; L-Aspartate 4-semialdehyde; L-Cystine; L-Cysteate; 3-Sulfino-L-alanine; D-Cysteine; Mercaptopyruvate; O-Acetyl-L-serine; O-Phospho-L-serine; O-Acetyl-L-homoserine; O-Phospho-L-homoserine; O-Succinyl-L-homoserine; S-Adenosylmethioninamine; 4-Methylthio-2-oxobutanoic acid; 1-Aminocyclopropane-1-carboxylate; L-Homocystine; Thiocysteine; Dehydroalanine; L-Cystathionine; (S)-2-Aminobutanoate; L-Methionine S-oxide; 4-Phospho-L-aspartate; 5-Methylthio-D-ribose; N-Formylmethionine; 3-Phosphonooxypyruvate; S-Inosyl-L-homocysteine; S-Ribosyl-L-homocysteine; S-Methyl-5-thio-D-ribose 1-phosphate; S-Methyl-5-thio-D-ribulose 1-phosphate; Nicotianamine; Aminoacyl-L-methionine; S-Glutathionyl-L-cysteine; 3-Sulfinylpyruvate; 3-Sulfopyruvate; 3-Mercaptolactate; S-Sulfo-L-cysteine; Ethylene; 3-(Methylthio)propanoate; Sulfur dioxide; 1-Deoxy-D-xylulose 5-phosphate; HSO3-; (S)-3-Sulfolactate; (2R)-3-Sulfolactate; 1,2-Dihydroxy-5-(methylthio)pent-1-en-3-one; 2,3-Diketo-5-methylthiopentyl-1-phosphate; 2-Hydroxy-3-keto-5-methylthiopentenyl-1-phosphate; N-Acyl-L-homoserine lactone; 5'-S-Methyl-5'-thioinosine; gamma-L-Glutamyl-L-2-aminobutyrate; Ophthalmate; S-Methyl-1-thio-D-xylulose 5-phosphate

This pathway is Cysteine and methionine metabolism - Yersinia aldovae.
KEGG pathway yal00270
Class: Metabolism > Amino acid metabolism

Cysteine and methionine are sulfur-containing amino acids. Cysteine is synthesized from serine through different pathways in different organism groups. In bacteria and plants, cysteine is converted from serine (via acetylserine) by transfer of hydrogen sulfide. In animals, methionine-derived homocysteine is used as sulfur source and its condensation product with serine (cystathionine) is converted to cysteine. Cysteine is metabolized to pyruvate in multiple routes. Methionine is an essential amino acid, which animals cannot synthesize. In bacteria and plants, methionine is synthesized from aspartate. S-Adenosylmethionine (SAM), synthesized from methionine and ATP, is a methyl group donor in many important transfer reactions including DNA methylation for regulation of gene expression. SAM may also be used to regenerate methionine in the methionine salvage pathway.

## Modules complete in this genome
Cysteine biosynthesis, serine => cysteine (M00021)
Methionine salvage pathway (M00034)
Cysteine biosynthesis, homocysteine + serine => cysteine (M00338)
Methionine biosynthesis, aspartate => homoserine => methionine (M00017)

## Related pathways
Glycolysis / Gluconeogenesis; Alanine, aspartate and glutamate metabolism; Glycine, serine and threonine metabolism; Valine, leucine and isoleucine biosynthesis; Taurine and hypotaurine metabolism; Glutathione metabolism; Pyruvate metabolism; Propanoate metabolism; Pantothenate and CoA biosynthesis; Terpenoid backbone biosynthesis; Sulfur metabolism
